Vesicle trafficking > post-Golgi trafficking > vesicle tethering > GARP/EARP complexes > component VPS52/POK
Sequoiadendron giganteum, MapMan bin assignment (PLAZA 5.0)

Identifier: 22.3.4.8.2
Parent bin: Vesicle trafficking > post-Golgi trafficking > vesicle tethering > GARP/EARP complexes

Genes assigned to this bin (1):
- SEGI_21093
